Organism: Mycosarcoma maydis. Proteins placed by automatic annotation (unreviewed entries).

Member: glutathione gamma-glutamate hydrolase (EC 3.4.19.13); gamma-glutamyltransferase (EC 2.3.2.2). Genes: UMAG_02291 (A0A0D1E0N4)
  glutathione + H2O = L-cysteinylglycine + L-glutamate [RHEA:28807]
  an N-terminal (5-L-glutamyl)-[peptide] + an alpha-amino acid = 5-L-glutamyl amino acid + an N-terminal L-alpha-aminoacyl-[peptide] [RHEA:23904]
  an S-substituted glutathione + H2O = an S-substituted L-cysteinylglycine + L-glutamate [RHEA:59468]
Member: glutathione gamma-glutamate hydrolase (EC 3.4.19.13); gamma-glutamyltransferase (EC 2.3.2.2). Genes: UMAG_10055 (A0A0D1E5G5)
  an S-substituted glutathione + H2O = an S-substituted L-cysteinylglycine + L-glutamate [RHEA:59468]
  an N-terminal (5-L-glutamyl)-[peptide] + an alpha-amino acid = 5-L-glutamyl amino acid + an N-terminal L-alpha-aminoacyl-[peptide] [RHEA:23904]
  glutathione + H2O = L-cysteinylglycine + L-glutamate [RHEA:28807]

Pathway: glutathione metabolism (sulfur metabolism) in Mycosarcoma maydis.
